# Cyanoamino acid metabolism - Phenylobacterium montanum
KEGG pathway caul00460
Organism: Phenylobacterium montanum (Prokaryotes > Bacteria > Alphaproteobacteria > Phenylobacterium)
Genes are placed on KEGG's reference pathway by orthology. The organism may not use every step.
Class: Metabolism > Metabolism of other amino acids

Reactions:
L-Asparagine => L-Aspartate. L-Asparagine + H2O <=> L-Aspartate + Ammonia (R00485, EC 3.5.1.1). Catalysed by L-asparaginase: KCG34_06005; L-asparaginase / beta-aspartyl-peptidase: KCG34_20305.
3-Cyano-L-alanine => gamma-Glutamyl-beta-cyanoalanine. 3-Cyano-L-alanine + L-Glutamate <=> gamma-Glutamyl-beta-cyanoalanine + H2O (R03970, EC 2.3.2.2). Catalysed by gamma-glutamyltranspeptidase / glutathione hydrolase: ggt (KCG34_02505), KCG34_10625, KCG34_15510.
3-Aminopropiononitrile => gamma-Glutamyl-beta-aminopropiononitrile. 3-Aminopropiononitrile + L-Glutamate <=> gamma-Glutamyl-beta-aminopropiononitrile + H2O (R03971, EC 2.3.2.2). Catalysed by gamma-glutamyltranspeptidase / glutathione hydrolase: ggt, KCG34_10625, KCG34_15510.
Dhurrin => (S)-4-Hydroxymandelonitrile. Dhurrin + H2O <=> (S)-4-Hydroxymandelonitrile + beta-D-Glucose (R10035, EC 3.2.1.21). Catalysed by beta-glucosidase: KCG34_03265, KCG34_04100, KCG34_07125, KCG34_08010, KCG34_10435, KCG34_10915, KCG34_11005, KCG34_12475, KCG34_25130; beta-glucosidase: KCG34_05535, KCG34_07090.
Glycine <=> L-Serine. 5,10-Methylenetetrahydrofolate + Glycine + H2O <=> Tetrahydrofolate + L-Serine (R00945, EC 2.1.2.1). Catalysed by glycine hydroxymethyltransferase: KCG34_03595, KCG34_03990.
Prunasin => Mandelonitrile. Prunasin + H2O <=> Mandelonitrile + D-Glucose (R02558, EC 3.2.1.21). Catalysed by beta-glucosidase: KCG34_03265, KCG34_04100, KCG34_07125, KCG34_08010, KCG34_10435, KCG34_10915, KCG34_11005, KCG34_12475, KCG34_25130; beta-glucosidase: KCG34_05535, KCG34_07090.
Amygdalin => Prunasin. Prunasin + D-Glucose <=> Amygdalin + H2O (R02985, EC 3.2.1.21). Catalysed by beta-glucosidase: KCG34_03265, KCG34_04100, KCG34_07125, KCG34_08010, KCG34_10435, KCG34_10915, KCG34_11005, KCG34_12475, KCG34_25130; beta-glucosidase: KCG34_05535, KCG34_07090.
Lotaustralin => (2R)-2-Hydroxy-2-methylbutanenitrile. Lotaustralin + H2O <=> (2R)-2-Hydroxy-2-methylbutanenitrile + beta-D-Glucose (R10039, EC 3.2.1.21). Catalysed by beta-glucosidase: KCG34_03265, KCG34_04100, KCG34_07125, KCG34_08010, KCG34_10435, KCG34_10915, KCG34_11005, KCG34_12475, KCG34_25130; beta-glucosidase: KCG34_05535, KCG34_07090.
Linamarin => Acetone cyanohydrin. Linamarin + H2O <=> Acetone cyanohydrin + beta-D-Glucose (R10040, EC 3.2.1.21). Catalysed by beta-glucosidase: KCG34_03265, KCG34_04100, KCG34_07125, KCG34_08010, KCG34_10435, KCG34_10915, KCG34_11005, KCG34_12475, KCG34_25130; beta-glucosidase: KCG34_05535, KCG34_07090.
